phaeogem Halopteris paniculata: 1-butanol autotrophic biosynthesis (engineered)
Organism: Halopteris paniculata
5 reactions and 31 genes.

- 2-phospho-D-glycerate ⇌ phosphoenolpyruvate + H2O in the cytosol. 2-Phospho-D-glycerate hydro-lyase, encoded by (H_paniculata_contig1253_1591_1) or (H_paniculata_contig3382_9039_1) or (H_paniculata_contig1426_2583_1).
- H+ + phosphoenolpyruvate + ADP → pyruvate + ATP in the cytosol. ATP:pyruvate O2-phosphotransferase, encoded by (H_paniculata_contig6031_13709_1) or (H_paniculata_contig1985_5067_1) or (H_paniculata_contig8601_16564_1) or (H_paniculata_contig1432_2611_1) or (H_paniculata_contig1432_2610_1).
- pyruvate + NAD+ + CoA → acetyl-CoA + CO2 + NADH in the cytosol. pyruvate dehydrogenase (NAD+), encoded by (H_paniculata_contig1368_2265_1) or (H_paniculata_contig7698_15707_1) or (H_paniculata_contig453_11384_1).
- 2-phospho-D-glycerate ⇌ 3-phospho-D-glycerate in the cytosol. 2-Phospho-D-glycerate 2,3-phosphomutase, encoded by (H_paniculata_contig39_10162_1) or (H_paniculata_contig15541_3239_1) or (H_paniculata_contig1580_3370_1) or (H_paniculata_contig1120_764_1) or (H_paniculata_contig13869_2372_1) or (H_paniculata_contig1672_3794_1) or (H_paniculata_contig364_9639_1) or (H_paniculata_contig39_10163_1) or (H_paniculata_contig1057_373_1) or (H_paniculata_contig4760_11811_1).
- 3-phospho-D-glycerate + ATP ⇌ 3-phospho-D-glyceroyl phosphate + ADP in the cytosol. ATP:3-phospho-D-glycerate 1-phosphotransferase, encoded by (H_paniculata_contig7393_15367_1 and H_paniculata_contig9949_17533_1) or (H_paniculata_contig2379_6431_1) or (H_paniculata_contig9949_17533_1) or (H_paniculata_contig1840_4512_1) or (H_paniculata_contig84_16405_1) or (H_paniculata_contig6971_14915_1) or (H_paniculata_contig1840_4512_1 and H_paniculata_contig6836_14758_1) or (H_paniculata_contig6971_14915_1 and H_paniculata_contig2885_7866_1) or (H_paniculata_contig1522_3071_1) or (H_paniculata_contig7393_15367_1) or (H_paniculata_contig396_10281_1) or (H_paniculata_contig2885_7866_1).

Genes: H_paniculata_contig1253_1591_1, H_paniculata_contig3382_9039_1, H_paniculata_contig1426_2583_1, H_paniculata_contig39_10162_1, H_paniculata_contig15541_3239_1, H_paniculata_contig1580_3370_1, H_paniculata_contig1120_764_1, H_paniculata_contig13869_2372_1, H_paniculata_contig1672_3794_1, H_paniculata_contig364_9639_1, H_paniculata_contig39_10163_1, H_paniculata_contig1057_373_1, H_paniculata_contig4760_11811_1, H_paniculata_contig6031_13709_1, H_paniculata_contig1985_5067_1, H_paniculata_contig8601_16564_1, H_paniculata_contig1432_2611_1, H_paniculata_contig1432_2610_1, H_paniculata_contig7393_15367_1, H_paniculata_contig9949_17533_1, H_paniculata_contig2379_6431_1, H_paniculata_contig1840_4512_1, H_paniculata_contig84_16405_1, H_paniculata_contig6971_14915_1, H_paniculata_contig6836_14758_1, H_paniculata_contig2885_7866_1, H_paniculata_contig1522_3071_1, H_paniculata_contig396_10281_1, H_paniculata_contig1368_2265_1, H_paniculata_contig7698_15707_1, H_paniculata_contig453_11384_1